RNA processing > pre-mRNA splicing > U1/U2/U4/U5-associated Sm accessory ribonucleoprotein complex
Hordeum vulgare, MapMan bin assignment (PLAZA 5.0)

Identifier: 16.2.2
Parent bin: RNA processing > pre-mRNA splicing
Child terms with annotated genes: RNA processing > pre-mRNA splicing > U1/U2/U4/U5-associated Sm accessory ribonucleoprotein complex > component Sm-B (1); RNA processing > pre-mRNA splicing > U1/U2/U4/U5-associated Sm accessory ribonucleoprotein complex > component Sm-D1 (2); RNA processing > pre-mRNA splicing > U1/U2/U4/U5-associated Sm accessory ribonucleoprotein complex > component Sm-D2 (2); RNA processing > pre-mRNA splicing > U1/U2/U4/U5-associated Sm accessory ribonucleoprotein complex > component Sm-D3 (3); RNA processing > pre-mRNA splicing > U1/U2/U4/U5-associated Sm accessory ribonucleoprotein complex > component Sm-E (1); RNA processing > pre-mRNA splicing > U1/U2/U4/U5-associated Sm accessory ribonucleoprotein complex > component Sm-F (1); RNA processing > pre-mRNA splicing > U1/U2/U4/U5-associated Sm accessory ribonucleoprotein complex > component Sm-G (1)

RNA processing > pre-mRNA splicing > U1/U2/U4/U5-associated Sm accessory ribonucleoprotein complex > component Sm-B (1):
Horvu_MOREX_2H01G349100

RNA processing > pre-mRNA splicing > U1/U2/U4/U5-associated Sm accessory ribonucleoprotein complex > component Sm-D1 (2):
Horvu_MOREX_2H01G490700, Horvu_MOREX_6H01G304800

RNA processing > pre-mRNA splicing > U1/U2/U4/U5-associated Sm accessory ribonucleoprotein complex > component Sm-D2 (2):
Horvu_MOREX_3H01G693100 Horvu_MOREX_4H01G519000

RNA processing > pre-mRNA splicing > U1/U2/U4/U5-associated Sm accessory ribonucleoprotein complex > component Sm-D3 (3):
Horvu_MOREX_4H01G539200, Horvu_MOREX_3H01G283400, Horvu_MOREX_5H01G088900

RNA processing > pre-mRNA splicing > U1/U2/U4/U5-associated Sm accessory ribonucleoprotein complex > component Sm-E (1):
- Horvu_MOREX_7H01G410100

RNA processing > pre-mRNA splicing > U1/U2/U4/U5-associated Sm accessory ribonucleoprotein complex > component Sm-F (1):
Horvu_MOREX_7H01G665500

RNA processing > pre-mRNA splicing > U1/U2/U4/U5-associated Sm accessory ribonucleoprotein complex > component Sm-G (1):
Horvu_MOREX_2H01G213600
